EMBL GEMs Bradyrhizobium erythrophlei GAS401: Exchange and demand reactions
Organism: Bradyrhizobium erythrophlei GAS401
198 reactions.

Boundary reactions, extracellular space, both ways: D-Glucose; H2O; 2-Dehydro-D-gluconate; H+; 2-Phosphoglycolate; 3,4-Dihydroxybenzoate; L-Leucine; 3 Hydroxyphenylacetic acid; 3-Methylbutanoic acid; 3-Oxoadipate; L-alanine-D-glutamate-meso-2,6-diaminoheptanedioate; 4-Hydroxybenzoate; L-Alanine; Chloride; L-alanine-D-glutamate-meso-2,6-diaminoheptanedioate-D-alanine; L-Arabinose; Acetaldehyde; Acetate; Choline; 4-Amino-4-deoxy-L-arabinose modified core oligosaccharide lipid A; Phosphate; R Acetoin; Adenosine; Inosine; Ammonium; Acetamide; 2-Oxoglutarate; L-Malate; D-Alanine; L-Glutamine; Glycine; L-Threonine; L-Arginine; Allantoin; AMP; Cys-Gly; Maltose; D Arabinose; Fe3+; L-Lysine; Ornithine; L-Aspartate; Arsenite; Arsenate; Potassium; L-Proline; Methanol; Butanesulfonate; Butanesulfonate; Butyrate (n-C4:0); Benzoate; Calcium; Choline sulfate; Citrate; Magnesium; Mn2+; Co2+; Zinc; Succinate; Formate; Oxalate; CMP; CO2; Cytosine; Cu2+; Cyanate; O2; L-Glutamate; Cytidine; Diacetyl; Deoxyadenosine; DAMP; Decanoate (n-C10:0); DCMP; Deoxycytidine; DGMP; Deoxyguanosine; D-Lactate; Dimethyl sulfide; Dimethyl sulfoxide; Deoxyribose; DTMP; D-Galacturonate; Ethanesulfonate; Ethanesulfonate; Ethanol; H2; Fe2+; Enterochelin; Fe-enterobactin; Ferulate; D-Fructose; Fumarate; Glycerophosphoglycerol; D-Galactose; D Galactarate; D-Galactarate; Reduced glutathione; D-Gluconate; D-Glucarate; D-Glucuronate; Glycerol 3-phosphate; D-Glyceraldehyde; Glycine betaine; (R)-Glycerate; Glycolate; Glycerol; 4-Amino-4-deoxy-L-arabinose modified core oligosaccharide lipid A (G. metallireducens, variant 1); GMP; Guanosine; Oxidized glutathione; Hydrogen peroxide; Guanine; Hydrogen sulfide; 3-hydroxycinnamic acid; Hexanesulfonate; L-Histidine; 4-Hydroxyphenylacetate; 3-(3-hydroxy-phenyl)propionate; Hypoxanthine; Hexanoate (n-C6:0); Taurine; Isobutyrate; Isocitrate; L-Isoleucine; IMP; Myo-Inositol; Isethionic acid; Isethionate; KDO(2)-lipid IV(A); Lactose; KDO(2)-lipid (A); L-Lactate; D-Malate; Maltoheptaose; Two linked disacharide pentapeptide murein units (uncrosslinked, middle of chain); Two disacharide linked murein units, pentapeptide crosslinked tetrapeptide (A2pm->D-ala) (middle of chain); Three disacharide linked murein units (pentapeptide crosslinked tetrapeptide (A2pm->D-ala) tetrapeptide corsslinked tetrapeptide (A2pm->D-ala)) (middle of chain); Two disacharide linked murein units, tetrapeptide corsslinked tetrapeptide (A2pm->D-ala) (middle of chain); Three disacharide linked murein units (tetrapeptide crosslinked tetrapeptide (A2pm->D-ala) & tetrapeptide corsslinked tetrapeptide (A2pm->D-ala)) (middle of chain); Two linked disacharide pentapeptide and tetrapeptide murein units (uncrosslinked, middle of chain); Two linked disacharide tetrapeptide murein units (uncrosslinked, middle of chain); Two linked disacharide tetrapeptide and tripeptide murein units (uncrosslinked, middle of chain); Two linked disacharide pentapeptide and tripeptide murein units (uncrosslinked, middle of chain); L-Methionine; Molybdate; Methanesulfonate; NMN; Nitrite; UMP.
Boundary reactions, extracellular space, both ways: Nitrate; Nitric oxide; Uridine; Oxaloacetate; Octanoate (n-C8:0); Orotate; Phenylacetic acid; (R)-Pantothenate; Propionate (n-C3:0); Phenylpropanoate; L-Prolinylglycine; Putrescine; Pyruvate; Sulfate; Urate; L-Valine; Spermidine; Urea; D-Ribose; Salmochelin-S4-Fe-III; Salmochelin-S4; Shikimate; Sulfite; Sulfur; Sulfoacetate; Sulfoacetate; D-tartrate; L-tartrate; Thymidine; Toluene; Trehalose; Thiosulfate; Uracil; Xanthine; Xanthosine 5'-phosphate; Xanthosine; Xylan (12 backbone units, 3 glcur side chain); Xylan (4 backbone units, 1 glcur side chain); Xylan (8 backbone units, 2 glcur side chain); D-Xylose.
Boundary reactions, cytosol, leaves the system: 2-Octaprenyl-6-hydroxyphenol; 4-Hydroxy-benzyl alcohol; 5'-deoxyribose; Aminoacetaldehyde; Bis-molybdopterin guanine dinucleotide; Heme O; Lipoate (protein bound); Siroheme.